A KEGG organism pathway
Organism: Rhodophyticola sp. CCM32 (Prokaryotes > Bacteria > Alphaproteobacteria > Rhodophyticola)
Projected from a reference pathway through KEGG orthologs, so not all of it need apply to this organism.

[Reaction sequence 1 (genes listed for only part of it)]
1. Phenylacetic acid => Phenylacetyl-CoA. ATP + Phenylacetic acid + CoA <=> AMP + Diphosphate + Phenylacetyl-CoA (R02539, EC 6.2.1.30). Catalysed by phenylacetate-CoA ligase: paaF (E2K80_15545).
2. Phenylacetyl-CoA => 2-(1,2-Epoxy-1,2-dihydrophenyl)acetyl-CoA. Phenylacetyl-CoA + Oxygen + NADPH + H+ <=> 2-(1,2-Epoxy-1,2-dihydrophenyl)acetyl-CoA + H2O + NADP+ (R09838, EC 1.14.13.149). Catalysed by ring-1,2-phenylacetyl-CoA epoxidase subunit PaaA: paaA (E2K80_15565); ring-1,2-phenylacetyl-CoA epoxidase subunit PaaB: E2K80_15570; ring-1,2-phenylacetyl-CoA epoxidase subunit PaaC: paaI (E2K80_15575); ring-1,2-phenylacetyl-CoA epoxidase subunit PaaD: paaJ (E2K80_15580); ring-1,2-phenylacetyl-CoA epoxidase subunit PaaE: E2K80_15585.
3. 2-(1,2-Epoxy-1,2-dihydrophenyl)acetyl-CoA <=> 2-Oxepin-2(3H)-ylideneacetyl-CoA (R09837, EC 5.3.3.18). Catalysed by 2-(1,2-epoxy-1,2-dihydrophenyl)acetyl-CoA isomerase: E2K80_05740.
4. 2-Oxepin-2(3H)-ylideneacetyl-CoA => 3-Oxo-5,6-dehydrosuberyl-CoA semialdehyde. 2-Oxepin-2(3H)-ylideneacetyl-CoA + H2O <=> 3-Oxo-5,6-dehydrosuberyl-CoA semialdehyde (R09836, EC 3.3.2.12). Catalysed by oxepin-CoA hydrolase / 3-oxo-5,6-dehydrosuberyl-CoA semialdehyde dehydrogenase: paaZ (E2K80_15555).
5. 3-Oxo-5,6-dehydrosuberyl-CoA semialdehyde => 3-Oxo-5,6-dehydrosuberyl-CoA. 3-Oxo-5,6-dehydrosuberyl-CoA semialdehyde + NADP+ + H2O <=> 3-Oxo-5,6-dehydrosuberyl-CoA + NADPH + H+ (R09820, EC 1.2.1.91). Catalysed by oxepin-CoA hydrolase / 3-oxo-5,6-dehydrosuberyl-CoA semialdehyde dehydrogenase: paaZ.
6. 3-Oxo-5,6-dehydrosuberyl-CoA => 5-Carboxy-2-pentenoyl-CoA. 3-Oxo-5,6-dehydrosuberyl-CoA + CoA <=> 5-Carboxy-2-pentenoyl-CoA + Acetyl-CoA (R09839, EC 2.3.1.223). Catalysed by 2-(1,2-epoxy-1,2-dihydrophenyl)acetyl-CoA isomerase: E2K80_05740.
7. 5-Carboxy-2-pentenoyl-CoA => (3S)-3-Hydroxyadipyl-CoA. Reaction R06942. No gene is listed for this step.
8. (3S)-3-Hydroxyadipyl-CoA => 3-Oxoadipyl-CoA. (3S)-3-Hydroxyadipyl-CoA + NAD+ <=> 3-Oxoadipyl-CoA + NADH + H+ (R06941, EC 1.1.1.157). Catalysed by 3-hydroxybutyryl-CoA dehydrogenase: E2K80_11870, E2K80_17480.
9. 3-Oxoadipyl-CoA => Succinyl-CoA. Reaction R00829. No gene is listed for this step.

[Further reactions]
  trans-Cinnamate => cis-3-(3-Carboxyethenyl)-3,5-cyclohexadiene-1,2-diol. trans-Cinnamate + Oxygen + NADH + H+ <=> cis-3-(3-Carboxyethenyl)-3,5-cyclohexadiene-1,2-diol + NAD+ (R06783, EC 1.14.12.19). Catalysed by 3-phenylpropionate/trans-cinnamate dioxygenase ferredoxin reductase component: E2K80_05870, E2K80_16575.
  trans-3-Hydroxycinnamate => trans-2,3-Dihydroxycinnamate. trans-3-Hydroxycinnamate + Oxygen + NADH + H+ <=> trans-2,3-Dihydroxycinnamate + H2O + NAD+ (R06787, EC 1.14.13.127). Catalysed by 3-(3-hydroxy-phenyl)propionate hydroxylase: E2K80_00780.
  3-(3-Hydroxyphenyl)propanoic acid => 3-(2,3-Dihydroxyphenyl)propanoate. 3-(3-Hydroxyphenyl)propanoic acid + Oxygen + NADH + H+ <=> 3-(2,3-Dihydroxyphenyl)propanoate + H2O + NAD+ (R06786, EC 1.14.13.127). Catalysed by 3-(3-hydroxy-phenyl)propionate hydroxylase: E2K80_00780.
  Phenylpropanoate => cis-3-(Carboxy-ethyl)-3,5-cyclo-hexadiene-1,2-diol. Phenylpropanoate + Oxygen + NADH + H+ <=> cis-3-(Carboxy-ethyl)-3,5-cyclo-hexadiene-1,2-diol + NAD+ (R06782, EC 1.14.12.19). Catalysed by 3-phenylpropionate/trans-cinnamate dioxygenase ferredoxin reductase component: E2K80_05870, E2K80_16575.
  Phenylacetyl-CoA => Phenylacetic acid. Phenylacetyl-CoA + H2O <=> Phenylacetic acid + CoA (R09840, EC 3.1.2.-). Catalysed by acyl-CoA thioesterase: paaI (E2K80_15550).
  Phenylpyruvate <=> L-Phenylalanine. L-Phenylalanine + 2-Oxoglutarate <=> Phenylpyruvate + L-Glutamate (R00694, EC 2.6.1.1, 2.6.1.9). Catalysed by aspartate aminotransferase: E2K80_04195, E2K80_05310; aspartate aminotransferase: E2K80_15160; histidinol-phosphate aminotransferase: E2K80_05805, E2K80_08980, E2K80_10020, hisC (E2K80_12460).
  D-Phenylalanine => Phenylpyruvate. D-Phenylalanine + H2O + Quinone <=> Phenylpyruvate + Ammonia + Hydroquinone (R01374, EC 1.4.5.1). Catalysed by D-amino-acid dehydrogenase: E2K80_11730.
  Phenylpyruvate => 2-Hydroxyphenylacetate. Phenylpyruvate + Oxygen <=> 2-Hydroxyphenylacetate + CO2 (R01372, EC 1.13.11.27). Catalysed by 4-hydroxyphenylpyruvate dioxygenase: hppD (E2K80_05220).
  D-Phenylalanine <=> Phenylpyruvate. D-Phenylalanine + 2-Oxoglutarate <=> Phenylpyruvate + D-Glutamate (R01582, EC 2.6.1.21). Catalysed by D-alanine transaminase: E2K80_14405.
  L-Phenylalanine => 2-Phenylacetamide. L-Phenylalanine + Oxygen <=> 2-Phenylacetamide + CO2 (R00698, EC 1.11.1.21). Catalysed by catalase-peroxidase: katG (E2K80_13425).

Name of this pathway: Phenylalanine metabolism - Rhodophyticola sp. CCM32
KEGG pathway boo00360
Class: Metabolism > Amino acid metabolism
